Glycine biosynthesis in Niallia endozanthoxylica

Class: Amino-acid biosynthesis. Proteins placed by automatic annotation (unreviewed entries).

Sub-pathway: glycine from L-serine
Step 1 of 1: glycine hydroxymethyltransferase (EC 2.1.2.1). Genes: glyA (F4V44_05255, A0A5J5I2U5)
  (6R)-5,10-methylene-5,6,7,8-tetrahydrofolate + glycine + H2O = (6S)-5,6,7,8-tetrahydrofolate + L-serine [RHEA:15481]
